One subsystem of Path2Models BMID000000140447, a genome-scale metabolic model of Photorhabdus asymbiotica subsp. asymbiotica (strain ATCC 43949 / 3105-77): 5 reactions and 13 genes.
The model assigns no subsystems; reactions are grouped by the KEGG pathway of their KEGG reaction, so a group may be only a fragment of its pathway. Arrows are two-way because the pipeline did not curate directions.

1. R03898, EC 4.2.1.35
   H2O + citraconate(2-) <=> D-erythro-3-methylmalate(2-)  (intracellular)
   Genes: PAU_01094 or PAU_01095

2. (2R,3S)-3-methylmalate:NAD+ oxidoreductase, EC 1.1.1.85, 1.1.1.n5
   NADH(2-) + CO(2) + 2-oxobutanoate <=> D-erythro-3-methylmalate(2-) + NAD(+)  (intracellular)
   Genes: PAU_01096

3. (R)-2-Methylmalate hydro-lyase, EC 4.2.1.35
   H2O + citraconate(2-) <=> D-citramalate(2-)  (intracellular)
   Genes: PAU_01094 or PAU_01095

4. pyruvate:pyruvate acetaldehydetransferase (decarboxylating), EC 2.2.1.6, 4.1.3.18
   H(+) + 2 pyruvate <=> CO(2) + 2-acetyllactate  (intracellular)
   Genes: PAU_01101 or PAU_01102 or PAU_04164 or PAU_04165 or MetaCyc_GJQ0_4303_MONOMER or MetaCyc_GJQ0_1146_MONOMER or MetaCyc_GJQ0_1147_MONOMER or MetaCyc_GJQ0_4304_MONOMER

5. Itaconate:CoA ligase (ADP-forming), EC 6.2.1.5
   CoA + itaconate(2-) + ATP <=> itaconyl-CoA(5-) + ADP + phosphate  (intracellular)
   Genes: PAU_02971 or PAU_02972

Genes: PAU_01094, PAU_01095, PAU_01096, PAU_01101, PAU_01102, PAU_04164, PAU_04165, MetaCyc_GJQ0_4303_MONOMER, MetaCyc_GJQ0_1146_MONOMER, MetaCyc_GJQ0_1147_MONOMER, MetaCyc_GJQ0_4304_MONOMER, PAU_02971, PAU_02972

Subsystem: C5-Branched dibasic acid metabolism